Organism: Exiguobacterium chiriqhucha RW-2. Proteins placed by automatic annotation (unreviewed entries).

Sub-pathway: CoA from (R)-pantothenate
Step 1 of 5: pantothenate kinase (EC 2.7.1.33). Genes: coaX (M467_00025, U1LSW6)
  (R)-pantothenate + ATP = (R)-4'-phosphopantothenate + ADP + H(+) [RHEA:16373]
Step 3 of 5: phosphopantothenoylcysteine decarboxylase (EC 4.1.1.36); phosphopantothenate--cysteine ligase (CTP) (EC 6.3.2.5). Genes: coaBC (M467_04045, U1MX40)
  N-[(R)-4-phosphopantothenoyl]-L-cysteine + H(+) = (R)-4'-phosphopantetheine + CO2 [RHEA:16793]
  (R)-4'-phosphopantothenate + L-cysteine + CTP = N-[(R)-4-phosphopantothenoyl]-L-cysteine + CMP + diphosphate + H(+) [RHEA:19397]
Step 4 of 5: pantetheine-phosphate adenylyltransferase (EC 2.7.7.3). Genes: coaD (M467_03840, U1N151)
  (R)-4'-phosphopantetheine + ATP + H(+) = 3'-dephospho-CoA + diphosphate [RHEA:19801]
Step 5 of 5: dephospho-CoA kinase (EC 2.7.1.24). Genes: coaE (M467_13885, U1N382)
  3'-dephospho-CoA + ATP = ADP + CoA + H(+) [RHEA:18245]

Pathway: coenzyme A biosynthesis (cofactor biosynthesis) in Exiguobacterium chiriqhucha RW-2.
